Dioxin degradation - Sphingobium cloacae
KEGG pathway sclo00621
Organism: Sphingobium cloacae (Prokaryotes > Bacteria > Alphaproteobacteria > Sphingobium)
Derived from the reference map by orthology, which does not show that the pathway is active here.
Only part of this genome's gene assignments is listed here.
Class: Metabolism > Xenobiotics biodegradation and metabolism

Reactions
  2-Hydroxy-2,4-pentadienoate => 4-Hydroxy-2-oxopentanoate. 2-Hydroxy-2,4-pentadienoate + H2O <=> 4-Hydroxy-2-oxopentanoate (R02601, EC 4.2.1.80). Catalysed by 2-keto-4-pentenoate hydratase: SCLO_1013990.
